Glutathione metabolism in Coniosporium apollinis CBS 100218

Class: Sulfur metabolism. Proteins placed by automatic annotation (unreviewed entries).

Member: gamma-glutamyltransferase (EC 2.3.2.2); glutathione gamma-glutamate hydrolase (EC 3.4.19.13). Genes: W97_04265 (R7YT13)
  an N-terminal (5-L-glutamyl)-[peptide] + an alpha-amino acid = 5-L-glutamyl amino acid + an N-terminal L-alpha-aminoacyl-[peptide] [RHEA:23904]
  an S-substituted glutathione + H2O = an S-substituted L-cysteinylglycine + L-glutamate [RHEA:59468]
  glutathione + H2O = L-cysteinylglycine + L-glutamate [RHEA:28807]
